Pathway: Alanine, aspartate and glutamate metabolism - Rickettsia peacockii
KEGG pathway rpk00250
Organism: Rickettsia peacockii (Prokaryotes > Bacteria > Alphaproteobacteria > Rickettsia)
Derived from the reference map by orthology, which does not show that the pathway is active here.
Class: Metabolism > Amino acid metabolism

Reactions
* Succinate semialdehyde => Succinate. Succinate semialdehyde + NAD+ + H2O <=> Succinate + NADH + H+ (R00713, EC 1.2.1.16). Catalysed by succinate-semialdehyde dehydrogenase / glutarate-semialdehyde dehydrogenase: RPR_00540.
* Succinate semialdehyde => Succinate. Succinate semialdehyde + NADP+ + H2O <=> Succinate + NADPH + H+ (R00714, EC 1.2.1.16, 1.2.1.79). Catalysed by succinate-semialdehyde dehydrogenase / glutarate-semialdehyde dehydrogenase: RPR_00540.
* L-Glutamate <=> Ammonia + 2-Oxoglutarate. L-Glutamate + NAD+ + H2O <=> 2-Oxoglutarate + Ammonia + NADH + H+ (R00243, EC 1.4.1.2). Catalysed by glutamate dehydrogenase: RPR_03130.
* L-Glutamate => L-Glutamine. ATP + L-Glutamate + Ammonia <=> ADP + Orthophosphate + L-Glutamine (R00253, EC 6.3.1.2). Catalysed by glutamine synthetase: RPR_00245.
* L-Aspartate <=> Oxaloacetate. L-Aspartate + 2-Oxoglutarate <=> Oxaloacetate + L-Glutamate (R00355, EC 2.6.1.1). Catalysed by aspartate aminotransferase: RPR_02700.
